L-lysine biosynthesis via DAP pathway in Bacillus gaemokensis

Class: Amino-acid biosynthesis. Proteins placed by automatic annotation (unreviewed entries).

Sub-pathway: (S)-tetrahydrodipicolinate from L-aspartate
Step 1 of 4: aspartate kinase (EC 2.7.2.4). Genes: BAGA_15075 (A0A073K900), BAGA_00165 (A0A073KGQ0)
  L-aspartate + ATP = 4-phospho-L-aspartate + ADP [RHEA:23776]
Step 2 of 4: aspartate-semialdehyde dehydrogenase (EC 1.2.1.11). Genes: asd (BAGA_00170, A0A073KGX8)
  L-aspartate 4-semialdehyde + phosphate + NADP(+) = 4-phospho-L-aspartate + NADPH + H(+) [RHEA:24284]
Step 3 of 4: 4-hydroxy-tetrahydrodipicolinate synthase (EC 4.3.3.7). Genes: dapA (BAGA_26075, A0A073KDL8), dapA (BAGA_00160, A0A073KGH8)
  L-aspartate 4-semialdehyde + pyruvate = (2S,4S)-4-hydroxy-2,3,4,5-tetrahydrodipicolinate + H2O + H(+) [RHEA:34171]
Step 4 of 4: 4-hydroxy-tetrahydrodipicolinate reductase (EC 1.17.1.8). Genes: dapB (BAGA_16595, A0A073KK66)
  (S)-2,3,4,5-tetrahydrodipicolinate + NAD(+) + H2O = (2S,4S)-4-hydroxy-2,3,4,5-tetrahydrodipicolinate + NADH + H(+) [RHEA:35323]
  (S)-2,3,4,5-tetrahydrodipicolinate + NADP(+) + H2O = (2S,4S)-4-hydroxy-2,3,4,5-tetrahydrodipicolinate + NADPH + H(+) [RHEA:35331]

Sub-pathway: LL-2,6-diaminopimelate from (S)-tetrahydrodipicolinate (acetylase route)
Step 1 of 3: tetrahydrodipicolinate N-acetyltransferase (EC 2.3.1.89). Genes: dapH (BAGA_01360, A0A073KHA3)
  (S)-2,3,4,5-tetrahydrodipicolinate + acetyl-CoA + H2O = L-2-acetamido-6-oxoheptanedioate + CoA [RHEA:13085]
Step 3 of 3: N-acetyldiaminopimelate deacetylase (EC 3.5.1.47). Genes: BAGA_01355 (A0A073KF94)
  N-acetyl-(2S,6S)-2,6-diaminopimelate + H2O = (2S,6S)-2,6-diaminopimelate + acetate [RHEA:20405]

Sub-pathway: DL-2,6-diaminopimelate from LL-2,6-diaminopimelate
Step 1 of 1: diaminopimelate epimerase (EC 5.1.1.7). Genes: dapF (BAGA_11125, A0A073KF82)
  (2S,6S)-2,6-diaminopimelate = meso-2,6-diaminopimelate [RHEA:15393]

Sub-pathway: L-lysine from DL-2,6-diaminopimelate
Step 1 of 1: diaminopimelate decarboxylase (EC 4.1.1.20). Genes: lysA (BAGA_06905, A0A073KB44)
  meso-2,6-diaminopimelate + H(+) = L-lysine + CO2 [RHEA:15101]
